Organism: Tepidanaerobacter acetatoxydans Re1. Proteins placed by automatic annotation (unreviewed entries).

Other members. Genes: lspA (TEPIRE1_1591, F4LVN8)

Pathway: lipoprotein biosynthesis (signal peptide cleavage) (protein modification) in Tepidanaerobacter acetatoxydans Re1.
